Organism: Eragrostis tef
Source: PlantRegMap (part 2 of 11)
Method: promoter scan with the factor's binding motif, no further support

Genes with the motif in their promoter, continued:
augustus_masked-scaffold8360-abinit-gene-0.5, augustus_masked-scaffold8367-abinit-gene-1.3, augustus_masked-scaffold8380-abinit-gene-0.0, augustus_masked-scaffold8436-abinit-gene-0.0, augustus_masked-scaffold8444-abinit-gene-0.11, augustus_masked-scaffold8478-abinit-gene-0.7, augustus_masked-scaffold8545-abinit-gene-0.6, augustus_masked-scaffold8545-abinit-gene-0.8, augustus_masked-scaffold8554-abinit-gene-0.10, augustus_masked-scaffold8561-abinit-gene-0.1, augustus_masked-scaffold858-abinit-gene-0.1, augustus_masked-scaffold8580-abinit-gene-0.2, augustus_masked-scaffold8604-abinit-gene-0.4, augustus_masked-scaffold8630-abinit-gene-0.1, augustus_masked-scaffold8679-abinit-gene-0.4, augustus_masked-scaffold8707-abinit-gene-0.2, augustus_masked-scaffold8749-abinit-gene-0.4, augustus_masked-scaffold875-abinit-gene-0.3, augustus_masked-scaffold8772-abinit-gene-0.6, augustus_masked-scaffold8775-abinit-gene-0.4, augustus_masked-scaffold879-abinit-gene-0.0, augustus_masked-scaffold879-abinit-gene-1.8, augustus_masked-scaffold8800-abinit-gene-0.2, augustus_masked-scaffold883-abinit-gene-2.5, augustus_masked-scaffold883-abinit-gene-4.0,
augustus_masked-scaffold8934-abinit-gene-2.0, augustus_masked-scaffold894-abinit-gene-0.1, augustus_masked-scaffold8945-abinit-gene-0.0, augustus_masked-scaffold9087-abinit-gene-0.7, augustus_masked-scaffold9092-abinit-gene-0.0, augustus_masked-scaffold9117-abinit-gene-0.0, augustus_masked-scaffold914-abinit-gene-1.2, augustus_masked-scaffold9162-abinit-gene-0.14, augustus_masked-scaffold9162-abinit-gene-0.16, augustus_masked-scaffold921-abinit-gene-0.7, augustus_masked-scaffold921-abinit-gene-1.0, augustus_masked-scaffold9223-abinit-gene-0.3, augustus_masked-scaffold9223-abinit-gene-0.4, augustus_masked-scaffold9246-abinit-gene-0.2, augustus_masked-scaffold9276-abinit-gene-0.8, augustus_masked-scaffold931-abinit-gene-1.1, augustus_masked-scaffold9310-abinit-gene-0.0, augustus_masked-scaffold9437-abinit-gene-0.2, augustus_masked-scaffold955-abinit-gene-1.11, augustus_masked-scaffold955-abinit-gene-1.7, augustus_masked-scaffold9560-abinit-gene-0.7, augustus_masked-scaffold9590-abinit-gene-0.5, augustus_masked-scaffold9608-abinit-gene-0.2, augustus_masked-scaffold9647-abinit-gene-0.3, augustus_masked-scaffold9734-abinit-gene-0.1,
augustus_masked-scaffold981-abinit-gene-2.12, augustus_masked-scaffold984-abinit-gene-2.1, augustus_masked-scaffold9863-abinit-gene-0.8, augustus_masked-scaffold9872-abinit-gene-0.5, augustus_masked-scaffold9972-abinit-gene-0.8, maker-C8371169-snap-gene-0.1, maker-C8409059-snap-gene-0.1, maker-C8434505-augustus-gene-0.2, maker-C8456277-augustus-gene-0.1, maker-C8501475-snap-gene-0.3, maker-C8526643-augustus-gene-0.2, maker-C8529029-snap-gene-0.2, maker-C8547299-snap-gene-0.2, maker-C8550379-augustus-gene-0.2, maker-scaffold100-augustus-gene-0.32, maker-scaffold100-snap-gene-0.42, maker-scaffold100-snap-gene-1.59, maker-scaffold10002-augustus-gene-0.44, maker-scaffold10002-snap-gene-0.52, maker-scaffold1001-augustus-gene-0.31, maker-scaffold1001-snap-gene-0.42, maker-scaffold1001-snap-gene-1.11, maker-scaffold10016-snap-gene-0.12, maker-scaffold1002-augustus-gene-0.23, maker-scaffold10022-augustus-gene-0.16,
maker-scaffold10026-snap-gene-0.11, maker-scaffold1003-snap-gene-1.41, maker-scaffold1004-snap-gene-0.44, maker-scaffold1004-snap-gene-0.45, maker-scaffold1004-snap-gene-1.33, maker-scaffold10041-augustus-gene-0.19, maker-scaffold10056-snap-gene-0.18, maker-scaffold10061-snap-gene-0.5, maker-scaffold10065-augustus-gene-0.15, maker-scaffold1007-augustus-gene-0.39, maker-scaffold1007-augustus-gene-1.45, maker-scaffold1007-snap-gene-1.56, maker-scaffold10075-augustus-gene-0.13, maker-scaffold10075-augustus-gene-0.14, maker-scaffold10077-augustus-gene-0.23, maker-scaffold10077-snap-gene-0.24, maker-scaffold1008-augustus-gene-0.40, maker-scaffold1008-snap-gene-2.29, maker-scaffold10080-snap-gene-0.43, maker-scaffold10083-snap-gene-0.18, maker-scaffold10091-augustus-gene-0.20, maker-scaffold10091-snap-gene-0.26, maker-scaffold101-augustus-gene-0.26, maker-scaffold101-snap-gene-2.9, maker-scaffold10107-augustus-gene-0.24,
maker-scaffold10107-snap-gene-1.33, maker-scaffold10107-snap-gene-1.34, maker-scaffold1012-snap-gene-1.16, maker-scaffold10127-augustus-gene-0.6, maker-scaffold1013-augustus-gene-1.14, maker-scaffold1013-snap-gene-0.33, maker-scaffold10152-augustus-gene-0.11, maker-scaffold1017-augustus-gene-0.22, maker-scaffold1017-snap-gene-0.25, maker-scaffold10178-augustus-gene-0.20, maker-scaffold10178-snap-gene-0.23, maker-scaffold10181-augustus-gene-0.13, maker-scaffold10187-snap-gene-0.51, maker-scaffold10189-snap-gene-0.19, maker-scaffold1019-augustus-gene-0.34, maker-scaffold10191-snap-gene-0.22, maker-scaffold10194-snap-gene-0.9, maker-scaffold1020-snap-gene-0.41, maker-scaffold1020-snap-gene-0.45, maker-scaffold10208-augustus-gene-0.39, maker-scaffold10208-snap-gene-0.45, maker-scaffold1022-snap-gene-0.28, maker-scaffold1022-snap-gene-2.14, maker-scaffold10224-snap-gene-0.19, maker-scaffold10225-augustus-gene-0.15,
maker-scaffold10225-snap-gene-0.22, maker-scaffold10228-snap-gene-0.16, maker-scaffold1023-augustus-gene-0.40, maker-scaffold1023-augustus-gene-1.20, maker-scaffold1023-snap-gene-0.47, maker-scaffold10230-snap-gene-0.9, maker-scaffold10236-augustus-gene-0.36, maker-scaffold10236-snap-gene-0.48, maker-scaffold10243-snap-gene-0.17, maker-scaffold10250-augustus-gene-0.39, maker-scaffold1026-snap-gene-0.25, maker-scaffold1026-snap-gene-0.27, maker-scaffold10264-snap-gene-0.25, maker-scaffold10268-augustus-gene-0.30, maker-scaffold10268-snap-gene-0.37, maker-scaffold1027-augustus-gene-1.36, maker-scaffold10273-augustus-gene-0.23, maker-scaffold1028-augustus-gene-0.38, maker-scaffold1028-augustus-gene-2.29, maker-scaffold1028-augustus-gene-2.36, maker-scaffold1028-snap-gene-0.39, maker-scaffold1028-snap-gene-2.40, maker-scaffold10284-augustus-gene-0.43, maker-scaffold10287-augustus-gene-0.35, maker-scaffold10287-augustus-gene-0.37,
maker-scaffold10288-augustus-gene-1.13, maker-scaffold10288-snap-gene-0.28, maker-scaffold10289-augustus-gene-1.31, maker-scaffold10289-snap-gene-0.24, maker-scaffold10289-snap-gene-1.35, maker-scaffold10289-snap-gene-1.42, maker-scaffold10289-snap-gene-1.43, maker-scaffold1029-augustus-gene-0.23, maker-scaffold1029-augustus-gene-1.27, maker-scaffold1029-snap-gene-0.30, maker-scaffold1029-snap-gene-1.30, maker-scaffold1029-snap-gene-1.32, maker-scaffold103-snap-gene-0.54, maker-scaffold1030-snap-gene-0.25, maker-scaffold10309-snap-gene-0.12, maker-scaffold10318-snap-gene-0.25, maker-scaffold10320-augustus-gene-0.8, maker-scaffold1033-augustus-gene-0.26, maker-scaffold1033-augustus-gene-0.29, maker-scaffold1033-snap-gene-0.33, maker-scaffold10335-snap-gene-0.13, maker-scaffold10340-augustus-gene-0.13, maker-scaffold10340-augustus-gene-0.14, maker-scaffold10347-augustus-gene-0.20, maker-scaffold10347-augustus-gene-1.23,
maker-scaffold10347-snap-gene-1.25, maker-scaffold10347-snap-gene-1.29, maker-scaffold10348-snap-gene-0.16, maker-scaffold1035-augustus-gene-0.14, maker-scaffold10362-snap-gene-0.16, maker-scaffold10365-augustus-gene-0.32, maker-scaffold1037-augustus-gene-0.28, maker-scaffold10387-augustus-gene-0.13, maker-scaffold1039-augustus-gene-0.39, maker-scaffold1039-augustus-gene-1.48, maker-scaffold1039-augustus-gene-2.36, maker-scaffold1039-augustus-gene-2.38, maker-scaffold1039-augustus-gene-3.43, maker-scaffold1039-augustus-gene-3.52, maker-scaffold1039-snap-gene-0.50, maker-scaffold1039-snap-gene-0.53, maker-scaffold1039-snap-gene-2.48, maker-scaffold1039-snap-gene-2.52, maker-scaffold1039-snap-gene-3.66, maker-scaffold1039-snap-gene-4.22, maker-scaffold1039-snap-gene-4.25, maker-scaffold10390-snap-gene-0.23, maker-scaffold1040-augustus-gene-0.23, maker-scaffold1040-augustus-gene-0.24, maker-scaffold10402-snap-gene-0.11,
maker-scaffold10403-augustus-gene-0.13, maker-scaffold10422-augustus-gene-0.27, maker-scaffold10432-augustus-gene-0.16, maker-scaffold10432-snap-gene-0.22, maker-scaffold10434-snap-gene-0.12, maker-scaffold10438-snap-gene-0.7, maker-scaffold1044-augustus-gene-1.36, maker-scaffold1044-augustus-gene-1.40, maker-scaffold10440-augustus-gene-0.8, maker-scaffold1045-snap-gene-0.27, maker-scaffold10453-augustus-gene-0.44, maker-scaffold10453-snap-gene-0.47, maker-scaffold10471-snap-gene-0.27, maker-scaffold10493-augustus-gene-0.10, maker-scaffold10493-augustus-gene-0.9, maker-scaffold105-augustus-gene-1.42, maker-scaffold105-augustus-gene-1.48, maker-scaffold105-augustus-gene-1.49, maker-scaffold105-augustus-gene-2.57, maker-scaffold105-augustus-gene-3.38, maker-scaffold105-augustus-gene-3.41, maker-scaffold105-augustus-gene-4.48, maker-scaffold105-augustus-gene-5.57, maker-scaffold105-augustus-gene-5.62, maker-scaffold105-snap-gene-0.33,
maker-scaffold105-snap-gene-1.51, maker-scaffold105-snap-gene-1.56, maker-scaffold105-snap-gene-1.60, maker-scaffold105-snap-gene-2.62, maker-scaffold105-snap-gene-2.68, maker-scaffold105-snap-gene-3.60, maker-scaffold105-snap-gene-4.56, maker-scaffold105-snap-gene-4.63, maker-scaffold105-snap-gene-4.67, maker-scaffold105-snap-gene-4.68, maker-scaffold105-snap-gene-6.37, maker-scaffold105-snap-gene-6.44, maker-scaffold1050-augustus-gene-0.40, maker-scaffold1050-snap-gene-0.52, maker-scaffold10507-augustus-gene-0.2, maker-scaffold10508-augustus-gene-0.19, maker-scaffold10508-snap-gene-0.30, maker-scaffold1051-augustus-gene-0.48, maker-scaffold1051-augustus-gene-0.53, maker-scaffold10514-augustus-gene-0.26, maker-scaffold10514-augustus-gene-0.29, maker-scaffold10514-augustus-gene-0.30, maker-scaffold10514-snap-gene-0.31, maker-scaffold1052-augustus-gene-1.49, maker-scaffold10524-augustus-gene-0.15,
maker-scaffold1053-augustus-gene-0.20, maker-scaffold10541-snap-gene-0.12, maker-scaffold10559-augustus-gene-0.24, maker-scaffold10559-augustus-gene-0.26, maker-scaffold1056-augustus-gene-1.34, maker-scaffold1056-augustus-gene-1.35, maker-scaffold10560-augustus-gene-0.33, maker-scaffold10560-augustus-gene-1.19, maker-scaffold10560-snap-gene-0.40, maker-scaffold1057-augustus-gene-0.17, maker-scaffold1057-augustus-gene-2.41, maker-scaffold1057-snap-gene-0.20, maker-scaffold1057-snap-gene-1.46, maker-scaffold1057-snap-gene-1.49, maker-scaffold10575-augustus-gene-0.7, maker-scaffold10579-augustus-gene-0.21, maker-scaffold1058-augustus-gene-0.7, maker-scaffold1058-augustus-gene-0.8, maker-scaffold10582-augustus-gene-0.23, maker-scaffold10582-snap-gene-0.34, maker-scaffold10585-augustus-gene-0.27, maker-scaffold10585-augustus-gene-0.31, maker-scaffold10595-snap-gene-0.30, maker-scaffold10599-augustus-gene-0.8, maker-scaffold106-augustus-gene-0.25,
maker-scaffold106-snap-gene-1.38, maker-scaffold10604-snap-gene-0.28, maker-scaffold10605-augustus-gene-0.22, maker-scaffold10611-augustus-gene-1.12, maker-scaffold10611-snap-gene-0.43, maker-scaffold10617-snap-gene-0.33, maker-scaffold10617-snap-gene-0.36, maker-scaffold10617-snap-gene-0.37, maker-scaffold1062-augustus-gene-3.40, maker-scaffold1062-snap-gene-2.51, maker-scaffold1063-snap-gene-1.18, maker-scaffold10630-augustus-gene-0.26, maker-scaffold1064-augustus-gene-0.35, maker-scaffold1064-augustus-gene-2.32, maker-scaffold1064-augustus-gene-3.13, maker-scaffold1064-augustus-gene-3.15, maker-scaffold1065-augustus-gene-0.43, maker-scaffold10654-snap-gene-0.24, maker-scaffold10663-augustus-gene-0.27, maker-scaffold10663-snap-gene-0.29, maker-scaffold10666-augustus-gene-0.2, maker-scaffold1067-snap-gene-0.28, maker-scaffold1067-snap-gene-0.30, maker-scaffold1067-snap-gene-0.31, maker-scaffold1067-snap-gene-1.49,
maker-scaffold1068-augustus-gene-0.34, maker-scaffold1068-augustus-gene-2.40, maker-scaffold1068-augustus-gene-2.41, maker-scaffold1068-snap-gene-0.35, maker-scaffold1068-snap-gene-2.51, maker-scaffold10682-augustus-gene-0.10, maker-scaffold1069-augustus-gene-1.27, maker-scaffold1069-augustus-gene-1.28, maker-scaffold1069-augustus-gene-1.29, maker-scaffold1069-snap-gene-0.27, maker-scaffold1069-snap-gene-1.37, maker-scaffold10705-snap-gene-0.16, maker-scaffold10709-snap-gene-0.11, maker-scaffold1071-augustus-gene-0.30, maker-scaffold10711-augustus-gene-0.17, maker-scaffold10720-snap-gene-0.33, maker-scaffold10720-snap-gene-0.34, maker-scaffold10722-snap-gene-0.1, maker-scaffold10722-snap-gene-0.2, maker-scaffold1073-augustus-gene-0.35, maker-scaffold1073-augustus-gene-1.36, maker-scaffold1073-snap-gene-0.37, maker-scaffold1075-augustus-gene-0.29, maker-scaffold1075-augustus-gene-1.21, maker-scaffold1075-snap-gene-0.34,
maker-scaffold1075-snap-gene-0.36, maker-scaffold10777-snap-gene-0.1, maker-scaffold10781-augustus-gene-0.11, maker-scaffold10781-snap-gene-0.18, maker-scaffold10783-augustus-gene-0.22, maker-scaffold10791-snap-gene-0.43, maker-scaffold10809-snap-gene-0.14, maker-scaffold10818-snap-gene-0.38, maker-scaffold10818-snap-gene-0.39, maker-scaffold1083-augustus-gene-2.29, maker-scaffold1083-snap-gene-0.25, maker-scaffold1083-snap-gene-2.30, maker-scaffold1083-snap-gene-3.26, maker-scaffold10839-augustus-gene-0.24, maker-scaffold1084-augustus-gene-1.34, maker-scaffold10865-augustus-gene-0.50, maker-scaffold10865-snap-gene-0.59, maker-scaffold10865-snap-gene-0.67, maker-scaffold10869-snap-gene-0.30, maker-scaffold1087-snap-gene-0.51, maker-scaffold10871-snap-gene-0.4, maker-scaffold10873-augustus-gene-0.14, maker-scaffold1089-augustus-gene-0.17, maker-scaffold1089-augustus-gene-0.18, maker-scaffold10895-snap-gene-0.11,
maker-scaffold10896-augustus-gene-0.34, maker-scaffold109-snap-gene-0.34, maker-scaffold1090-snap-gene-0.22, maker-scaffold10916-augustus-gene-0.32, maker-scaffold10916-snap-gene-0.37, maker-scaffold10916-snap-gene-0.41, maker-scaffold1092-augustus-gene-1.31, maker-scaffold1092-augustus-gene-1.33, maker-scaffold1092-snap-gene-0.31, maker-scaffold1092-snap-gene-0.34, maker-scaffold10921-snap-gene-0.10, maker-scaffold10929-snap-gene-0.19, maker-scaffold1093-snap-gene-0.49, maker-scaffold10935-augustus-gene-0.8, maker-scaffold10935-snap-gene-0.11, maker-scaffold10960-snap-gene-2.28, maker-scaffold1097-augustus-gene-0.32, maker-scaffold1097-augustus-gene-0.33, maker-scaffold10977-snap-gene-0.31, maker-scaffold1098-augustus-gene-0.26, maker-scaffold1098-augustus-gene-1.35, maker-scaffold1098-augustus-gene-2.45, maker-scaffold1098-snap-gene-0.33, maker-scaffold1098-snap-gene-1.40, maker-scaffold1098-snap-gene-2.49,
maker-scaffold1098-snap-gene-2.52, maker-scaffold1098-snap-gene-3.32, maker-scaffold10996-snap-gene-0.39, maker-scaffold11-augustus-gene-0.14, maker-scaffold110-augustus-gene-1.32, maker-scaffold1101-snap-gene-0.32, maker-scaffold11011-augustus-gene-0.41, maker-scaffold11011-augustus-gene-0.43, maker-scaffold11034-augustus-gene-0.30, maker-scaffold11034-augustus-gene-0.35, maker-scaffold11034-augustus-gene-0.36, maker-scaffold11034-augustus-gene-0.37, maker-scaffold1104-augustus-gene-0.38, maker-scaffold1104-snap-gene-0.47, maker-scaffold1104-snap-gene-1.41, maker-scaffold1104-snap-gene-2.27, maker-scaffold11043-augustus-gene-0.13, maker-scaffold11055-augustus-gene-0.36, maker-scaffold11060-augustus-gene-0.34, maker-scaffold11065-augustus-gene-0.14, maker-scaffold11071-augustus-gene-0.28, maker-scaffold11071-snap-gene-0.29, maker-scaffold11078-snap-gene-0.29, maker-scaffold11083-augustus-gene-0.7, maker-scaffold1109-augustus-gene-0.28,
maker-scaffold1109-augustus-gene-0.29, maker-scaffold1109-augustus-gene-2.39, maker-scaffold111-augustus-gene-0.26, maker-scaffold111-snap-gene-0.32, maker-scaffold111-snap-gene-1.21, maker-scaffold11106-augustus-gene-0.26, maker-scaffold1111-augustus-gene-0.23, maker-scaffold11114-augustus-gene-0.45, maker-scaffold11114-augustus-gene-0.49, maker-scaffold11114-augustus-gene-0.51, maker-scaffold11114-snap-gene-0.61, maker-scaffold1113-snap-gene-0.32, maker-scaffold11131-snap-gene-0.10, maker-scaffold11131-snap-gene-0.11, maker-scaffold11146-snap-gene-0.21, maker-scaffold11146-snap-gene-0.22, maker-scaffold11158-augustus-gene-0.32, maker-scaffold11158-snap-gene-0.45, maker-scaffold11158-snap-gene-0.46, maker-scaffold1116-augustus-gene-0.42, maker-scaffold1118-augustus-gene-0.34, maker-scaffold1118-augustus-gene-2.30, maker-scaffold1118-snap-gene-0.47, maker-scaffold1118-snap-gene-1.37, maker-scaffold1118-snap-gene-2.39,
maker-scaffold11183-snap-gene-0.10, maker-scaffold11185-augustus-gene-0.21, maker-scaffold11185-augustus-gene-0.23, maker-scaffold11185-augustus-gene-0.24, maker-scaffold11185-snap-gene-0.27, maker-scaffold11187-snap-gene-0.21, maker-scaffold1119-augustus-gene-0.35, maker-scaffold1119-augustus-gene-1.30, maker-scaffold1119-snap-gene-0.45, maker-scaffold11190-snap-gene-0.43, maker-scaffold11190-snap-gene-1.18, maker-scaffold11196-snap-gene-0.19, maker-scaffold112-augustus-gene-0.22, maker-scaffold11206-augustus-gene-0.4, maker-scaffold11212-augustus-gene-0.26, maker-scaffold11224-snap-gene-0.1, maker-scaffold11224-snap-gene-0.2, maker-scaffold1124-augustus-gene-0.10, maker-scaffold11261-snap-gene-0.19, maker-scaffold1127-snap-gene-0.39, maker-scaffold1127-snap-gene-0.41, maker-scaffold11293-augustus-gene-0.26, maker-scaffold11293-augustus-gene-0.31, maker-scaffold1130-augustus-gene-1.24, maker-scaffold1130-snap-gene-0.25,
maker-scaffold11304-snap-gene-0.11, maker-scaffold1131-snap-gene-0.29, maker-scaffold1131-snap-gene-0.33, maker-scaffold11318-snap-gene-0.8, maker-scaffold1132-augustus-gene-0.19, maker-scaffold1134-augustus-gene-0.20, maker-scaffold1134-augustus-gene-0.22, maker-scaffold1134-snap-gene-0.25, maker-scaffold1135-augustus-gene-0.45, maker-scaffold1135-augustus-gene-1.18, maker-scaffold1135-augustus-gene-1.19, maker-scaffold1136-augustus-gene-1.14, maker-scaffold11367-augustus-gene-0.34, maker-scaffold1137-augustus-gene-0.29, maker-scaffold1138-augustus-gene-0.27, maker-scaffold1138-snap-gene-0.37, maker-scaffold11387-augustus-gene-0.14, maker-scaffold11387-snap-gene-0.24, maker-scaffold1142-augustus-gene-0.33, maker-scaffold1142-augustus-gene-0.35, maker-scaffold1142-augustus-gene-0.37, maker-scaffold1142-augustus-gene-0.39, maker-scaffold1142-augustus-gene-1.36, maker-scaffold11427-augustus-gene-0.31, maker-scaffold11427-snap-gene-0.44,
maker-scaffold11438-augustus-gene-0.24, maker-scaffold11438-augustus-gene-0.25, maker-scaffold1144-augustus-gene-0.13, maker-scaffold1145-snap-gene-0.31, maker-scaffold1145-snap-gene-1.42, maker-scaffold11450-augustus-gene-0.38, maker-scaffold11450-snap-gene-0.40, maker-scaffold1146-augustus-gene-0.30, maker-scaffold1146-augustus-gene-1.36, maker-scaffold1147-augustus-gene-1.14, maker-scaffold11477-augustus-gene-0.14, maker-scaffold11477-snap-gene-0.18, maker-scaffold1148-augustus-gene-0.12, maker-scaffold11489-augustus-gene-0.10, maker-scaffold1149-snap-gene-0.12, maker-scaffold1149-snap-gene-0.13, maker-scaffold11490-augustus-gene-0.11, maker-scaffold11490-augustus-gene-0.12, maker-scaffold11497-snap-gene-0.30, maker-scaffold115-snap-gene-1.54, maker-scaffold1152-augustus-gene-1.37, maker-scaffold1152-augustus-gene-2.57, maker-scaffold1152-snap-gene-0.37, maker-scaffold1153-augustus-gene-0.24, maker-scaffold1153-augustus-gene-0.25,
maker-scaffold1153-augustus-gene-1.30, maker-scaffold11534-augustus-gene-0.5, maker-scaffold11535-augustus-gene-0.13, maker-scaffold1155-augustus-gene-0.21, maker-scaffold1155-augustus-gene-0.22, maker-scaffold1155-augustus-gene-0.25, maker-scaffold1155-augustus-gene-1.34, maker-scaffold1155-augustus-gene-2.10, maker-scaffold1155-snap-gene-2.13, maker-scaffold1156-augustus-gene-0.33, maker-scaffold1156-augustus-gene-0.34, maker-scaffold1156-augustus-gene-2.30, maker-scaffold1156-augustus-gene-2.32, maker-scaffold1156-snap-gene-2.36, maker-scaffold11581-augustus-gene-0.16, maker-scaffold11596-augustus-gene-0.12, maker-scaffold1160-snap-gene-0.11, maker-scaffold11605-snap-gene-0.45, maker-scaffold11605-snap-gene-0.46, maker-scaffold11605-snap-gene-0.47, maker-scaffold11639-augustus-gene-0.45, maker-scaffold11651-augustus-gene-0.11, maker-scaffold11651-augustus-gene-0.13, maker-scaffold11651-augustus-gene-0.15, maker-scaffold11652-augustus-gene-0.10,
maker-scaffold1166-snap-gene-0.42, maker-scaffold1167-augustus-gene-0.15, maker-scaffold11676-snap-gene-0.30, maker-scaffold1171-augustus-gene-1.29, maker-scaffold1171-augustus-gene-1.31, maker-scaffold1173-augustus-gene-1.9, maker-scaffold11737-snap-gene-0.12, maker-scaffold11766-augustus-gene-0.13, maker-scaffold11768-snap-gene-0.10, maker-scaffold11778-augustus-gene-0.18, maker-scaffold11778-augustus-gene-0.19, maker-scaffold11799-augustus-gene-0.12, maker-scaffold118-augustus-gene-2.33, maker-scaffold118-augustus-gene-2.37, maker-scaffold118-snap-gene-0.26, maker-scaffold118-snap-gene-2.44, maker-scaffold118-snap-gene-2.46, maker-scaffold1180-augustus-gene-0.43, maker-scaffold11800-augustus-gene-0.14, maker-scaffold11828-augustus-gene-0.27, maker-scaffold11832-augustus-gene-0.18, maker-scaffold11832-augustus-gene-0.22, maker-scaffold11836-augustus-gene-0.38, maker-scaffold11836-augustus-gene-0.39, maker-scaffold11873-augustus-gene-0.4,
maker-scaffold1188-snap-gene-0.23, maker-scaffold11886-augustus-gene-0.9, maker-scaffold11892-augustus-gene-0.11, maker-scaffold119-augustus-gene-1.41, maker-scaffold119-augustus-gene-1.42, maker-scaffold119-augustus-gene-2.33, maker-scaffold119-snap-gene-1.47, maker-scaffold1192-augustus-gene-0.14, maker-scaffold11922-snap-gene-0.36, maker-scaffold11926-snap-gene-0.29, maker-scaffold1194-snap-gene-0.49, maker-scaffold11946-augustus-gene-0.20, maker-scaffold11954-augustus-gene-0.16, maker-scaffold11954-augustus-gene-0.17, maker-scaffold1197-augustus-gene-1.42, maker-scaffold1197-augustus-gene-1.44, maker-scaffold1197-augustus-gene-3.46, maker-scaffold1197-augustus-gene-3.48, maker-scaffold1197-augustus-gene-4.20, maker-scaffold1197-snap-gene-1.47, maker-scaffold1197-snap-gene-1.48, maker-scaffold1197-snap-gene-1.53, maker-scaffold11985-snap-gene-0.15, maker-scaffold11985-snap-gene-0.17, maker-scaffold11989-augustus-gene-0.29,
maker-scaffold12-augustus-gene-0.42, maker-scaffold1201-augustus-gene-2.39, maker-scaffold12017-snap-gene-0.9, maker-scaffold1202-snap-gene-0.7, maker-scaffold12045-augustus-gene-0.13, maker-scaffold12047-augustus-gene-1.11, maker-scaffold12047-snap-gene-0.46, maker-scaffold12050-augustus-gene-0.8, maker-scaffold12077-augustus-gene-0.53, maker-scaffold12077-augustus-gene-0.54, maker-scaffold12077-augustus-gene-0.55, maker-scaffold12077-augustus-gene-0.57, maker-scaffold1208-snap-gene-0.40, maker-scaffold12087-augustus-gene-0.31, maker-scaffold12089-augustus-gene-0.31, maker-scaffold12089-augustus-gene-0.33, maker-scaffold12097-snap-gene-0.16, maker-scaffold1210-augustus-gene-0.25, maker-scaffold1210-snap-gene-0.30, maker-scaffold12108-snap-gene-0.4, maker-scaffold12109-augustus-gene-0.11, maker-scaffold1214-augustus-gene-1.21, maker-scaffold1214-augustus-gene-1.23, maker-scaffold1215-augustus-gene-0.41, maker-scaffold1215-augustus-gene-0.42,
maker-scaffold1215-augustus-gene-1.6, maker-scaffold1215-snap-gene-0.54, maker-scaffold12157-snap-gene-0.19, maker-scaffold12170-augustus-gene-0.14, maker-scaffold12179-snap-gene-0.18, maker-scaffold1218-augustus-gene-0.18, maker-scaffold1219-augustus-gene-0.31, maker-scaffold1219-augustus-gene-1.48, maker-scaffold12196-augustus-gene-0.28, maker-scaffold12196-snap-gene-0.34, maker-scaffold1220-snap-gene-0.17, maker-scaffold12223-snap-gene-0.8, maker-scaffold1224-snap-gene-1.24, maker-scaffold12244-augustus-gene-0.14, maker-scaffold12244-snap-gene-0.15, maker-scaffold1225-snap-gene-0.32, maker-scaffold12256-augustus-gene-0.6, maker-scaffold12259-snap-gene-0.13, maker-scaffold1226-snap-gene-1.11, maker-scaffold12260-snap-gene-0.5, maker-scaffold12265-augustus-gene-0.8, maker-scaffold1229-snap-gene-0.32, maker-scaffold12302-snap-gene-0.23, maker-scaffold1231-augustus-gene-0.29, maker-scaffold1231-snap-gene-0.35,
maker-scaffold1231-snap-gene-0.41, maker-scaffold12320-augustus-gene-0.31, maker-scaffold12329-snap-gene-0.32, maker-scaffold1235-augustus-gene-0.25, maker-scaffold1235-augustus-gene-1.11, maker-scaffold1235-snap-gene-0.35, maker-scaffold12356-snap-gene-0.15, maker-scaffold12359-augustus-gene-0.7, maker-scaffold1236-augustus-gene-0.43, maker-scaffold12362-augustus-gene-0.13, maker-scaffold12362-snap-gene-0.15, maker-scaffold12373-snap-gene-0.15, maker-scaffold12380-augustus-gene-0.5, maker-scaffold1240-snap-gene-1.47, maker-scaffold1242-augustus-gene-0.5, maker-scaffold12424-augustus-gene-0.13, maker-scaffold1246-augustus-gene-0.30, maker-scaffold1246-augustus-gene-0.34, maker-scaffold1249-snap-gene-0.9, maker-scaffold12490-snap-gene-0.34, maker-scaffold1253-augustus-gene-0.26, maker-scaffold1253-snap-gene-1.27, maker-scaffold12539-snap-gene-0.14, maker-scaffold1255-snap-gene-0.32, maker-scaffold12566-augustus-gene-0.17,
maker-scaffold12566-snap-gene-0.20, maker-scaffold1257-augustus-gene-0.39, maker-scaffold1257-snap-gene-0.49, maker-scaffold1257-snap-gene-0.53, maker-scaffold1260-augustus-gene-0.39, maker-scaffold1260-snap-gene-1.27, maker-scaffold12604-snap-gene-0.5, maker-scaffold1261-snap-gene-0.35, maker-scaffold12628-snap-gene-0.21, maker-scaffold12628-snap-gene-0.24, maker-scaffold12643-snap-gene-0.13, maker-scaffold12647-snap-gene-0.5, maker-scaffold1266-snap-gene-0.21, maker-scaffold12662-snap-gene-0.23, maker-scaffold12665-snap-gene-0.29, maker-scaffold12667-snap-gene-0.41, maker-scaffold127-snap-gene-0.20, maker-scaffold12700-augustus-gene-0.15, maker-scaffold12706-augustus-gene-0.39, maker-scaffold12706-snap-gene-0.58, maker-scaffold1271-augustus-gene-0.21, maker-scaffold1272-augustus-gene-1.37, maker-scaffold1272-snap-gene-1.50, maker-scaffold1274-augustus-gene-0.33, maker-scaffold1274-augustus-gene-0.35,
maker-scaffold1275-snap-gene-1.34, maker-scaffold1275-snap-gene-1.37, maker-scaffold1276-snap-gene-0.16, maker-scaffold1277-augustus-gene-0.27, maker-scaffold12776-augustus-gene-0.3, maker-scaffold1278-augustus-gene-0.38, maker-scaffold1278-augustus-gene-1.27, maker-scaffold1278-snap-gene-3.23, maker-scaffold1279-snap-gene-0.24, maker-scaffold1279-snap-gene-1.46, maker-scaffold12793-snap-gene-0.16, maker-scaffold12793-snap-gene-0.17, maker-scaffold12799-snap-gene-0.11, maker-scaffold12799-snap-gene-0.12, maker-scaffold1280-augustus-gene-0.30, maker-scaffold1280-augustus-gene-0.33, maker-scaffold1280-augustus-gene-1.32, maker-scaffold1280-snap-gene-0.40, maker-scaffold1280-snap-gene-1.43, maker-scaffold1281-augustus-gene-0.29, maker-scaffold1281-augustus-gene-0.30, maker-scaffold1281-snap-gene-0.39, maker-scaffold1281-snap-gene-1.58, maker-scaffold12818-snap-gene-0.32, maker-scaffold1282-augustus-gene-0.21,
maker-scaffold1282-augustus-gene-0.22, maker-scaffold1282-augustus-gene-0.23, maker-scaffold1282-augustus-gene-1.34, maker-scaffold12841-snap-gene-0.12, maker-scaffold1285-augustus-gene-0.29, maker-scaffold1285-augustus-gene-0.30, maker-scaffold1285-snap-gene-0.34, maker-scaffold12869-augustus-gene-0.14, maker-scaffold1287-augustus-gene-0.25, maker-scaffold1287-augustus-gene-0.26, maker-scaffold1287-augustus-gene-0.27, maker-scaffold1287-augustus-gene-0.28, maker-scaffold12870-augustus-gene-0.8, maker-scaffold12876-snap-gene-0.26, maker-scaffold12876-snap-gene-0.27, maker-scaffold12876-snap-gene-0.28, maker-scaffold1288-snap-gene-0.27, maker-scaffold12892-snap-gene-0.42, maker-scaffold12892-snap-gene-0.46, maker-scaffold12897-augustus-gene-0.13, maker-scaffold1290-snap-gene-0.49, maker-scaffold1290-snap-gene-1.39, maker-scaffold1291-snap-gene-0.41, maker-scaffold12917-snap-gene-0.20, maker-scaffold12921-snap-gene-0.6,
maker-scaffold1293-snap-gene-0.45, maker-scaffold1293-snap-gene-0.52, maker-scaffold1293-snap-gene-1.34, maker-scaffold1293-snap-gene-1.36, maker-scaffold1294-augustus-gene-0.32, maker-scaffold1294-snap-gene-0.33, maker-scaffold12948-augustus-gene-0.7, maker-scaffold12965-augustus-gene-0.7, maker-scaffold1297-snap-gene-1.37, maker-scaffold1298-snap-gene-1.22, maker-scaffold12988-augustus-gene-0.19, maker-scaffold12999-snap-gene-0.23, maker-scaffold13-snap-gene-0.27, maker-scaffold13-snap-gene-1.18, maker-scaffold130-augustus-gene-3.42, maker-scaffold130-augustus-gene-3.43, maker-scaffold130-snap-gene-1.21, maker-scaffold1300-augustus-gene-0.37, maker-scaffold1300-augustus-gene-2.39, maker-scaffold1300-augustus-gene-2.41, maker-scaffold1300-augustus-gene-2.42, maker-scaffold1300-snap-gene-0.44, maker-scaffold1300-snap-gene-2.44, maker-scaffold1301-augustus-gene-0.33, maker-scaffold13016-augustus-gene-0.16

Regulon: augustus_masked-scaffold1017-abinit-gene-1.0 targets
